Fusarium_fujikuroi_gca_900096505.version_1-O--86.3471133838301 (zoey-rw/soil_microbe_GEMs), a genome-scale metabolic model of Fusarium fujikuroi: subsystems with one or two reactions
The model file names no subsystems; reactions are grouped by the subsystem or pathway that their identifiers have in BiGG, VMH, KEGG or MetaCyc, so a group may be only a fragment of its pathway.

- 2,5-furandimethanol + NAD(1-) ⇌ H+ + 5-hydroxymethylfurfural + NADH(2-) in the cytosol. hydroxymethylfurfural reductase (1.1.1.-), no gene assigned.
Subsystem: Furfural degradation

- glycolaldehyde + H+ + NADPH(4-) ⇌ ethylene glycol + NADP(3-) in the cytosol. ethylene glycol dehydrogenase (1.1.1.2), encoded by SCV28475 or SCV25457 or SCV53979 or SCV50773.
Subsystem: ethylene glycol biosynthesis (engineered)

- methanol + NAD(1-) ⇌ formaldehyde + H+ + NADH(2-) in the cytosol. methanol:NAD+ oxidoreductase (1.1.1.244), no gene assigned.
Subsystem: Methane metabolism

- D-mannitol + NAD(1-) ⇌ H+ + D-mannose + NADH(2-) in the cytosol. mannitol:NAD+ 1-oxidoreductase (1.1.1.255), no gene assigned.
Subsystem: mannitol degradation II

- 3-methylbutanal + H+ + NADH(2-) ⇌ isoamylol + NAD(1-) in the cytosol. 3-Methylbutanol:NADP oxidoreductase(1.1.1.265), no gene assigned.
Subsystem: L-leucine degradation III

- 2 reduced glutathione + hydrogen peroxide → oxidized glutathione + 2 H2O in the cytosol. glutathione:hydrogen-peroxide oxidoreductase (1.11.1.9), encoded by SCV54844.
- L-cysteinylglycine zwitterion + H2O ⇌ L-cysteine zwitterion + glycine zwitterion in the cytosol. L-cysteinylglycine dipeptidase (3.4.11.1|3.4.11.2|3.4.11.23|3.4.13.-) (EC 3.4.13.18), encoded by SCV25260.
Subsystem: Glutathione metabolism

- beta-Carotene + dioxygen → 2 All-trans-Retinal in the cytosol. beta-carotene:oxygen 15.15'-oxidoreductase (bond-cleaving) (1.13.11.63), no gene assigned.
- H2O + NAD(1-) + All-trans-Retinal → 2 H+ + NADH(2-) + retinoate in the cytosol. retinal:NAD+ oxidoreductase (1.2.1.36), no gene assigned.
Subsystem: Retinol metabolism

- 2-oxoglutarate + dioxygen + taurine zwitterion → ammonioacetaldehyde + CO2 + H+ + sulfite + succinate(2-) in the cytosol. Taurine. 2-oxoglutarate:O2 oxidoreductase (sulfite-forming) (1.14.11.17) (EC 1.14.11.-), encoded by SCV50824.
Subsystem: Taurine and hypotaurine metabolism

- 2-oxoglutarate + coenzyme A(4-) + NAD(1-) → CO2 + NADH(2-) + succinyl-CoA in the mitochondrion. 2-Oxoglutarate dehydrogenase complex (1.2.4.2|1.8.1.4|2.3.1.40.5) (EC 2.3.1.61), encoded by SCV57081 or SCV52957.
Subsystem: superpathway of cytosolic glycolysis (plants), pyruvate dehydrogenase and TCA cycle

- fumarate(2-) + H+ + NADH(2-) → NAD(1-) + succinate(2-) in the mitochondrion. succinate:NAD+ oxidoreductase (1.3.1.6), no gene assigned.
Subsystem: Carbon fixation pathways in prokaryotes

- 5 H+ + 3 NADPH(4-) + sulfite → 3 H2O + hydrogen sulfide + 3 NADP(3-) in the cytosol. hydrogen-sulfide:NADP+ oxidoreductase (1.8.1.2), encoded by SCV29966.
Subsystem: Sulfur metabolism

- S-adenosyl-L-methionine zwitterion + sarcosine zwitterion ⇌ S-adenosyl-L-homocysteine zwitterion + N,N-dimethylglycine zwitterion + 2 H+ in the cytosol. S-adenosyl-L-methionine:sarcosine N-methyltransferase (2.1.1.156|2.1.1.157|2.1.1.162), no gene assigned.
Subsystem: glycine betaine biosynthesis IV (from glycine)

- S-adenosyl-L-methionine zwitterion + Catechol ⇌ S-adenosyl-L-homocysteine zwitterion + guaiacol + 2 H+ in the cytosol. S-adenosyl-L-methionine:catechol O-methyltransferase (2.1.1.6), encoded by SCV52178 or SCV33251.
Subsystem: guaiacol biosynthesis

- D-erythrose 4-phosphate(2-) + D-xylulose 5-phosphate ⇌ beta-D-fructofuranose 6-phosphate(2-) + D-glyceraldehyde 3-phosphate(2-) in the cytosol. D-Fructose 6-phosphate:D-glyceraldehyde-3-phosphate glycolaldehyde transferase (2.2.1.1), encoded by SCV29164.
Subsystem: Carbon fixation in photosynthetic organisms

- acyl-CoA + sn-glycerol 3-phosphate(2-) + 2 H+ → 1-acyl-sn-glycerol 3-phosphate + coenzyme A(4-) in the cytosol. acyl-CoA:sn-glycerol-3-phosphate 1-O-acyltransferase (2.3.1.15), encoded by SCV35794.
- acyl-CoA + 2-monoglyceride + 2 H+ → 1,2-diacyl-sn-glycerol + coenzyme A(4-) in the cytosol. acyl-CoA:2-acylglycerol O-acyltransferase (2.3.1.22), encoded by SCV51418.
Subsystem: Glycerolipid metabolism

- acyl-CoA + cholesterol + 2 H+ ⇌ coenzyme A(4-) + cholesterol ester in the cytosol. Acyl-CoA:cholesterol O-acyltransferase (2.3.1.26), encoded by SCV29536.
Subsystem: Steroid biosynthesis

- acetyl-CoA(4-) + D-glucosamine(1+) ⇌ N-acetyl-D-glucosamine + coenzyme A(4-) + H+ in the cytosol. Acetyl-CoA:D-glucosamine N-acetyltransferase (2.3.1.3), no gene assigned.
Subsystem: Amino sugar and nucleotide sugar metabolism

- dodecanoyl-[acp] + coenzyme A(4-) ⇌ holo-[acp] + dodecanoyl-CoA in the mitochondrion. [acyl-carrier-protein] S-acyltransferase (2.3.1.38|2.3.1.39) (EC 2.3.1.85, 2.3.1.86, 2.3.1.-), encoded by SCV46714.
- tetradecanoyl-[acp] + coenzyme A(4-) ⇌ holo-[acp] + myristoyl-CoA(4-) in the cytosol. [acyl-carrier-protein] S-acyltransferase (2.3.1.38|2.3.1.39) (EC 2.3.1.85, 2.3.1.86, 2.3.1.-), encoded by SCV46714.
Subsystem: Fatty acid biosynthesis

- 2-oxobutanoate + coenzyme A(4-) ⇌ formate + propionyl-CoA(4-) in the cytosol. propanoyl-CoA:formate C-propanoyltransferase (2.3.1.54), no gene assigned.
- acetoacetate + acetyl-CoA(4-) ⇌ acetoacetyl-CoA(4-) + acetate in the cytosol. acetoacetyl-CoA:acetate CoA-transferase (2.8.3.8), no gene assigned.
Subsystem: Propanoate metabolism

- L-alanine zwitterion + reduced glutathione → L-cysteinylglycine zwitterion + L-gamma-glutamyl-D-alaninate(1-) + H+ in the cytosol. (2.3.2.2), encoded by SCV42089.
Subsystem: gamma-glutamyl cycle

- UDP-D-glucose(2-) → (1->3)-beta-D-glucan + H+ + UDP(3-) in the cytosol. UDPglucose:1.3-D-glucan 3-D-glucosyltransferase (2.4.1.34), encoded by SCV52905.
Subsystem: Starch and sucrose metabolism

- dolichyl phosphate + GDP-alpha-D-mannose(2-) → dolichyl D-mannosyl phosphate + GDP(3-) + 2 H+ in the cytosol. GDPmannose:dolichyl-phosphate O-D-mannosyltransferase (2.4.1.83), encoded by SCV44302.
Subsystem: N-Glycan biosynthesis

- H+ + all-trans-hexaprenyl diphosphate + vanillate → 3-hexaprenyl-4-hydroxy-5-methoxybenzoate + diphosphate(3-) in the mitochondrion. (2.5.1.-), no gene assigned.
Subsystem: ubiquinol-6 bypass biosynthesis (eukaryotic)

- H+ + O-phosphonato-L-serine + sulfite → L-cysteate(1-) + phosphate in the cytosol. sulfite:O-phospho-L-serine sulfotransferase (phosphate-hydrolysing. L-cysteate-forming);O-phospho-L-serine:sulfite 2-amino-2-carboxyethyltransferase (2.5.1.76), no gene assigned.
Subsystem: coenzyme M biosynthesis II

- geranylgeranyl diphosphate(3-) + isopentenyl diphosphate → all-trans-pentaprenyl diphosphate(3-) + diphosphate(3-) in the cytosol. geranylgeranyl-diphosphate:isopentenyl-diphosphate transtransferase (2.5.1.81), no gene assigned.
Subsystem: ophiobolin F biosynthesis

- L-alanine zwitterion + malonate semialdehyde ⇌ beta-alanine zwitterion + pyruvate + H+ in the cytosol. L-Alanine:3-oxopropanoate aminotransferase (EC 2.6.1.18), no gene assigned.
Subsystem: beta-Alanine metabolism

- pyridoxamine 5'-phosphate(1-) + pyruvate ⇌ D-alanine zwitterion + pyridoxal 5'-phosphate(2-) in the cytosol. Pyridoxamine-5'-phosphate:pyruvate aminotransferase (EC 2.6.1.30), no gene assigned.
Subsystem: Vitamin B6 metabolism

- 2-oxoglutarate + L-lysinium ⇌ L-2-aminoadipate 6-semialdehyde + L-glutamate in the cytosol. L-Lysine:2-oxoglutarate 6-aminotransferase (2.6.1.36), no gene assigned.
Subsystem: L-lysine degradation VI

- 2-oxoadipate(2-) + L-glutamate ⇌ L-2-aminoadipate(1-) + 2-oxoglutarate in the cytosol. L-2-aminoadipate:2-oxoglutarate aminotransferase (2.6.1.39), encoded by SCV31355.
Subsystem: Lysine biosynthesis

- 3-(4-hydroxyphenyl)pyruvate + L-alanine zwitterion ⇌ pyruvate + L-tyrosine zwitterion in the cytosol. L-tyrosine:pyruvate aminotransferase (2.6.1.58), no gene assigned.
Subsystem: Tyrosine metabolism

- 8-amino-7-oxononanoic acid zwitterion + S-adenosyl-L-methionine zwitterion + H+ ⇌ S-adenosyl-4-methylthio-2-oxobutanoate + 7,8-diaminononanoate cation in the cytosol. S-Adenosyl-L-methionine:8-amino-7-oxononanoate aminotransferase (2.6.1.62), encoded by SCV54127.
Subsystem: Biotin metabolism

- 2-oxoglutarate + 3-hydroxy-L-kynurenine ⇌ 4-(2-amino-3-hydroxyphenyl)-2,4-dioxobutanoate + L-glutamate in the cytosol. 3-Hydroxy-L-kynurenine:2-oxoglutarate aminotransferase (2.6.1.7), encoded by SCV51013 or SCV48371.
Subsystem: Tryptophan metabolism

- L-lysinium + pyruvate ⇌ L-2-aminoadipate 6-semialdehyde + L-alanine zwitterion in the cytosol. L-Lysine:pyruvate aminotransferase (2.6.1.71), no gene assigned.
Subsystem: L-lysine degradation IX

- ATP(4-) + sphinganine(1+) → ADP(3-) + H+ + sphinganine 1-phosphate in the cytosol. ATP:sphinganine 1-phosphotransferase (2.7.1.91), encoded by SCV29598.
- sphinganine 1-phosphate → O-phosphonatoethanaminium(1-) + hexadecanal in the cytosol. Sphinganine-1-phosphate pamlmitaldehyde-lyase (4.1.2.27), encoded by SCV42678.
Subsystem: Sphingolipid metabolism

- CDP-diacylglycerol(2-) + myo-Inositol → CMP(2-) + H+ + 1-phosphatidyl-1D-myo-inositol(1-) in the cytosol. CDP-diacylglycerol:myo-inositol 3-phosphatidyltransferase (2.7.8.11), encoded by SCV54923.
Subsystem: Inositol phosphate metabolism

- acetoacetate + butyryl-CoA(4-) ⇌ acetoacetyl-CoA(4-) + butyrate in the cytosol. Butanoyl-CoA:acetoacetate CoA-transferase (2.8.3.9), no gene assigned.
Subsystem: Lysine degradation

- L-arabinono-1,4-lactone + H2O → D-arabinonate + H+ in the cytosol. D-Arabinono-1.4-lactone lactonohydrolase (3.1.1.30), no gene assigned.
- D-arabinonate + H+ → 2-dehydro-3-deoxy-D-xylonate + H2O in the cytosol. D-Arabinonate hydro-lyase (4.2.1.5), no gene assigned.
Subsystem: superpathway of pentose and pentitol degradation

- H2O + tetrahydropteroyl di-L-glutamate → L-glutamate + (6S)-5,6,7,8-tetrahydrofolate in the cytosol. tetrahydropteroyldi-L-glutamate hydrolase (3.4.19.9), no gene assigned.
Subsystem: glutamate removal from folates

- N-formyl-L-glutamate + H2O → formate + L-glutamate in the cytosol. N-Formyl-L-glutamate amidohydrolase (3.5.1.68), no gene assigned.
Subsystem: Histidine metabolism

- H2O + diphosphate(3-) → H+ + 2 phosphate in the mitochondrion. diphosphate phosphohydrolase (3.6.1.1), encoded by SCV28787.
Subsystem: (aminomethyl)phosphonate degradation

- 2,3-dihydroxybenzoate + H+ → Catechol + CO2 in the cytosol. 2.3-dihydroxybenzoate carboxy-lyase (4.1.1.46), encoded by SCV54199.
Subsystem: Benzoate degradation

- geranylgeranyl diphosphate(3-) → ent-copalyl diphosphate in the cytosol. ent-copalyl-diphosphate lyase (5.5.1.13), encoded by SCV30602.
- ent-copalyl diphosphate → ent-kaurene + diphosphate(3-) in the cytosol. ent-copalyl-diphosphate diphosphate-lyase (4.2.3.19), encoded by SCV30602.
Subsystem: Diterpenoid biosynthesis